Organism: Oryza sativa Japonica Group
Source: MapMan bin assignment (MapMan store resource 541)

Genes assigned to this bin (1):
- LOC4335854 (COP9 signalosome complex subunit 8)

MapMan bin: Protein homeostasis > ubiquitin-proteasome system > ubiquitin-fold protein deconjugation > RUB deconjugation > COP9 signalosome complex > component CSN8
Identifier: 19.2.3.3.1.8
Parent bin: Protein homeostasis > ubiquitin-proteasome system > ubiquitin-fold protein deconjugation > RUB deconjugation > COP9 signalosome complex
